Benzoate degradation (catBCIJFD Operon activation) (SMP0536654)

Organism: Campylobacter rectus RM3267
Category: Metabolite Pathway / Metabolic
Propagated by homology from SMP0290490

Description:
The benzoate degradation pathway involves the conversion of benzoate into intermediates that can enter central metabolic pathways such as the TCA cycle. This process is mediated by the catBCIJFD operon, which encodes enzymes responsible for the ortho-cleavage pathway of catechol, a key intermediate in benzoate catabolism. The catBCIJFD operon is made up of 6 genes (catB, catC, catI, catJ, catF and catD). It is regulated by two genes outside of the operon - CatM and an adjacent gene, benM, which encode LysR-type transcriptional regulators that can act both as activators and repressors of the catBCIJFD operon. cis,cis-muconate (CCM), produced from catechol ring cleavage, interacts with the LysR-type transcriptional regulator, to activate expression catBCIJFD operon. catB encodes Muconate cycloisomerase 1, an enzyme that converts cis,cis-muconate (a product of catechol cleavage) into muconolactone, catC encodes Muconolactone Delta-isomerase, which converts muconolactone into beta-ketoadipate enol-lactone, catD encodes β-ketoadipate enol-lactone hydrolase II also referred to as 3-oxoadipate enol-lactonase 2, which catalyzes the formation of beta-ketoadipate from beta-ketoadipate enol-lactone, catI and catJ encode 3-oxoadipate CoA-transferase subunit A and 3-oxoadipate CoA-transferase subunit B, which catalyze conversion of beta-ketoadipate to beta-ketoadipyl-CoA and lastly, catF encodes Beta-ketoadipyl-CoA thiolase, which converts beta-ketoadipyl-CoA into Succinyl-CoA and Acetyl-CoA which can then enter the TCA cycle.

Compounds and other labels in the diagram:
3-Oxoadipyl-CoA; Acetyl-CoA; Catechol; cis,cis-Muconic acid; Promoter; Succinic acid; Succinyl-CoA